5-aminoimidazole ribonucleotide biosynthesis II in Dictyota dichotoma
Subsystem of 16bestgem Dictyota dichotoma MALE, a genome-scale metabolic model of Dictyota dichotoma. It holds 4 reactions and 8 genes.

1. 5-Phospho-D-ribosylamine:glycine ligase (ADP-forming) (GLYRIBONUCSYN-RXN)
   5-phospho-β-D-ribosylamine + ATP + glycine -> H+ + ADP + phosphate + N1-(5-phospho-β-D-ribosyl)glycinamide  (cytosol)
   Genes: (D_dichotoma_M_contig52_15668_1) or (D_dichotoma_M_contig3089_10677_1) or (D_dichotoma_M_contig2704_9344_1)

2. 2-(Formamido)-N1-(5-phosphoribosyl)acetamidine cyclo-ligase (AIRS-RXN)
   2-(formamido)-N1-(5-phospho-β-D-ribosyl)acetamidine + ATP -> H+ + ADP + phosphate + 5-amino-1-(5-phospho-β-D-ribosyl)imidazole  (cytosol)
   Genes: (D_dichotoma_M_contig3089_10677_1) or (D_dichotoma_M_contig52_15668_1) or (D_dichotoma_M_contig2704_9344_1)

3. 5'-Phosphoribosylformylglycinamide:L-glutamine amido-ligase (FGAMSYN-RXN)
   N2-formyl-N1-(5-phospho-β-D-ribosyl)glycinamide + ATP + L-glutamine + H2O -> H+ + L-glutamate + ADP + phosphate + 2-(formamido)-N1-(5-phospho-β-D-ribosyl)acetamidine  (cytosol)
   Genes: (D_dichotoma_M_contig3395_11565_1) or (D_dichotoma_M_contig1463_3371_1)

4. 5-Phosphoribosylamine:pyrophosphate phosphoribosyltransferase (PRPPAMIDOTRANS-RXN)
   5-phospho-β-D-ribosylamine + diphosphate + L-glutamate <-> 5-phospho-α-D-ribose 1-diphosphate + L-glutamine + H2O  (cytosol)
   Genes: (D_dichotoma_M_contig365_12261_1) or (D_dichotoma_M_contig17_4778_1) or (D_dichotoma_M_contig167_4606_1) or (D_dichotoma_M_contig17_4778_1 and D_dichotoma_M_contig167_4606_1)

Genes: D_dichotoma_M_contig3089_10677_1, D_dichotoma_M_contig52_15668_1, D_dichotoma_M_contig2704_9344_1, D_dichotoma_M_contig3395_11565_1, D_dichotoma_M_contig1463_3371_1, D_dichotoma_M_contig365_12261_1, D_dichotoma_M_contig17_4778_1, D_dichotoma_M_contig167_4606_1